Phosphatidylcholine biosynthesis in Saimiri boliviensis boliviensis

Class: Phospholipid metabolism. Proteins placed by automatic annotation (unreviewed entries).

Sub-pathway: phosphatidylcholine from phosphocholine
Step 1 of 2: choline-phosphate cytidylyltransferase (EC 2.7.7.15). Genes: ENSSBOG00000023731.1 (A0A2K6T2M4), ENSSBOG00000030881.1 (A0A2K6UAZ1)
  phosphocholine + CTP + H(+) = CDP-choline + diphosphate [RHEA:18997]

Not placed at a step:
Member: phosphatidylethanolamine N-methyltransferase (EC 2.1.1.17); phosphatidyl-N-methylethanolamine N-methyltransferase (EC 2.1.1.71). Genes: PEMT (A0A2K6S019)
  a 1,2-diacyl-sn-glycero-3-phosphoethanolamine + S-adenosyl-L-methionine = a 1,2-diacyl-sn-glycero-3-phospho-N-methylethanolamine + S-adenosyl-L-homocysteine + H(+) [RHEA:11164]
  a 1,2-diacyl-sn-glycero-3-phospho-N-methylethanolamine + S-adenosyl-L-methionine = a 1,2-diacyl-sn-glycero-3-phospho-N,N-dimethylethanolamine + S-adenosyl-L-homocysteine + H(+) [RHEA:32735]
  a 1,2-diacyl-sn-glycero-3-phospho-N,N-dimethylethanolamine + S-adenosyl-L-methionine = a 1,2-diacyl-sn-glycero-3-phosphocholine + S-adenosyl-L-homocysteine + H(+) [RHEA:32739]
  1,2-di-(9Z-octadecenoyl)-sn-glycero-3-phosphoethanolamine + S-adenosyl-L-methionine = 1,2-di-(9Z-octadecenoyl)-sn-glycero-3-phospho-N-methylethanolamine + S-adenosyl-L-homocysteine + H(+) [RHEA:70619]
  1-hexadecanoyl-2-(4Z,7Z,10Z,13Z,16Z,19Z-docosahexaenoyl)-sn-glycero-3-phospho-N-methylethanolamine + S-adenosyl-L-methionine = 1-hexadecanoyl-2-(4Z,7Z,10Z,13Z,16Z,19Z-docosahexaenoyl)-sn-glycero-3-phospho-N,N-dimethylethanolamine + S-adenosyl-L-homocysteine + H(+) [RHEA:70767]
  1,2-di-(9Z,12Z-octadecadienoyl)-sn-glycero-3-phosphoethanolamine + S-adenosyl-L-methionine = 1,2-di-(9Z,12Z-octadecadienoyl)-sn-glycero-3-phospho-N-methylethanolamine + S-adenosyl-L-homocysteine + H(+) [RHEA:70739]
  1,2-di-(9Z,12Z-octadecadienoyl)-sn-glycero-3-phospho-N-methylethanolamine + S-adenosyl-L-methionine = 1,2-di-(9Z,12Z-octadecadienoyl)-sn-glycero-3-phospho-N,N-dimethylethanolamine + S-adenosyl-L-homocysteine + H(+) [RHEA:70743]
  1-hexadecanoyl-2-(4Z,7Z,10Z,13Z,16Z,19Z-docosahexaenoyl)-sn-glycero-3-phosphoethanolamine + S-adenosyl-L-methionine = 1-hexadecanoyl-2-(4Z,7Z,10Z,13Z,16Z,19Z-docosahexaenoyl)-sn-glycero-3-phospho-N-methylethanolamine + S-adenosyl-L-homocysteine + H(+) [RHEA:70763]
  1,2-di-(9Z,12Z-octadecadienoyl)-sn-glycero-3-phospho-N,N-dimethylethanolamine + S-adenosyl-L-methionine = 1,2-di-(9Z,12Z-octadecadienoyl)-sn-glycero-3-phosphocholine + S-adenosyl-L-homocysteine + H(+) [RHEA:70747]
  1,2-di-(9Z,12Z,15Z-octadecatrienoyl)-sn-glycero-3-phosphoethanolamine + S-adenosyl-L-methionine = 1,2-di-(9Z,12Z,15Z-octadecatrienoyl)-sn-glycero-3-phospho-N-methylethanolamine + S-adenosyl-L-homocysteine + H(+) [RHEA:70751]
  1,2-di-(9Z,12Z,15Z-octadecatrienoyl)-sn-glycero-3-phospho-N,N-dimethylethanolamine + S-adenosyl-L-methionine = 1,2-di-(9Z,12Z,15Z-octadecatrienoyl)-sn-glycero-3-phosphocholine + S-adenosyl-L-homocysteine + H(+) [RHEA:70759]
  1,2-di-(9Z-octadecenoyl)-sn-glycero-3-phospho-N-methylethanolamine + S-adenosyl-L-methionine = 1,2-di-(9Z-octadecenoyl)-sn-glycero-3-phospho-N,N-dimethylethanolamine + S-adenosyl-L-homocysteine + H(+) [RHEA:46112]
  1-hexadecanoyl-2-(4Z,7Z,10Z,13Z,16Z,19Z-docosahexaenoyl)-sn-glycero-3-phospho-N,N-dimethylethanolamine + S-adenosyl-L-methionine = 1-hexadecanoyl-2-(4Z,7Z,10Z,13Z,16Z,19Z-docosahexaenoyl)-sn-glycero-3-phosphocholine + S-adenosyl-L-homocysteine + H(+) [RHEA:70771]
  1,2-di-(9Z-octadecenoyl)-sn-glycero-3-phospho-N,N-dimethylethanolamine + S-adenosyl-L-methionine = 1,2-di-(9Z-octadecenoyl)-sn-glycero-3-phosphocholine + S-adenosyl-L-homocysteine + H(+) [RHEA:70623]
  1,2-di-(9Z,12Z,15Z-octadecatrienoyl)-sn-glycero-3-phospho-N-methylethanolamine + S-adenosyl-L-methionine = 1,2-di-(9Z,12Z,15Z-octadecatrienoyl)-sn-glycero-3-phospho-N,N-dimethylethanolamine + S-adenosyl-L-homocysteine + H(+) [RHEA:70755]
Member: phosphatidylethanolamine N-methyltransferase (EC 2.1.1.17); phosphatidyl-N-methylethanolamine N-methyltransferase (EC 2.1.1.71). Genes: PEMT (A0A2K6S041)
  a 1,2-diacyl-sn-glycero-3-phosphoethanolamine + S-adenosyl-L-methionine = a 1,2-diacyl-sn-glycero-3-phospho-N-methylethanolamine + S-adenosyl-L-homocysteine + H(+) [RHEA:11164]
  a 1,2-diacyl-sn-glycero-3-phospho-N,N-dimethylethanolamine + S-adenosyl-L-methionine = a 1,2-diacyl-sn-glycero-3-phosphocholine + S-adenosyl-L-homocysteine + H(+) [RHEA:32739]
  a 1,2-diacyl-sn-glycero-3-phospho-N-methylethanolamine + S-adenosyl-L-methionine = a 1,2-diacyl-sn-glycero-3-phospho-N,N-dimethylethanolamine + S-adenosyl-L-homocysteine + H(+) [RHEA:32735]
  1,2-di-(9Z,12Z-octadecadienoyl)-sn-glycero-3-phospho-N-methylethanolamine + S-adenosyl-L-methionine = 1,2-di-(9Z,12Z-octadecadienoyl)-sn-glycero-3-phospho-N,N-dimethylethanolamine + S-adenosyl-L-homocysteine + H(+) [RHEA:70743]
  1,2-di-(9Z-octadecenoyl)-sn-glycero-3-phospho-N-methylethanolamine + S-adenosyl-L-methionine = 1,2-di-(9Z-octadecenoyl)-sn-glycero-3-phospho-N,N-dimethylethanolamine + S-adenosyl-L-homocysteine + H(+) [RHEA:46112]
  1,2-di-(9Z-octadecenoyl)-sn-glycero-3-phosphoethanolamine + S-adenosyl-L-methionine = 1,2-di-(9Z-octadecenoyl)-sn-glycero-3-phospho-N-methylethanolamine + S-adenosyl-L-homocysteine + H(+) [RHEA:70619]
  1,2-di-(9Z,12Z-octadecadienoyl)-sn-glycero-3-phospho-N,N-dimethylethanolamine + S-adenosyl-L-methionine = 1,2-di-(9Z,12Z-octadecadienoyl)-sn-glycero-3-phosphocholine + S-adenosyl-L-homocysteine + H(+) [RHEA:70747]
  1-hexadecanoyl-2-(4Z,7Z,10Z,13Z,16Z,19Z-docosahexaenoyl)-sn-glycero-3-phospho-N-methylethanolamine + S-adenosyl-L-methionine = 1-hexadecanoyl-2-(4Z,7Z,10Z,13Z,16Z,19Z-docosahexaenoyl)-sn-glycero-3-phospho-N,N-dimethylethanolamine + S-adenosyl-L-homocysteine + H(+) [RHEA:70767]
  1,2-di-(9Z,12Z-octadecadienoyl)-sn-glycero-3-phosphoethanolamine + S-adenosyl-L-methionine = 1,2-di-(9Z,12Z-octadecadienoyl)-sn-glycero-3-phospho-N-methylethanolamine + S-adenosyl-L-homocysteine + H(+) [RHEA:70739]
  1,2-di-(9Z,12Z,15Z-octadecatrienoyl)-sn-glycero-3-phosphoethanolamine + S-adenosyl-L-methionine = 1,2-di-(9Z,12Z,15Z-octadecatrienoyl)-sn-glycero-3-phospho-N-methylethanolamine + S-adenosyl-L-homocysteine + H(+) [RHEA:70751]
  1,2-di-(9Z,12Z,15Z-octadecatrienoyl)-sn-glycero-3-phospho-N,N-dimethylethanolamine + S-adenosyl-L-methionine = 1,2-di-(9Z,12Z,15Z-octadecatrienoyl)-sn-glycero-3-phosphocholine + S-adenosyl-L-homocysteine + H(+) [RHEA:70759]
  1,2-di-(9Z-octadecenoyl)-sn-glycero-3-phospho-N,N-dimethylethanolamine + S-adenosyl-L-methionine = 1,2-di-(9Z-octadecenoyl)-sn-glycero-3-phosphocholine + S-adenosyl-L-homocysteine + H(+) [RHEA:70623]
  1,2-di-(9Z,12Z,15Z-octadecatrienoyl)-sn-glycero-3-phospho-N-methylethanolamine + S-adenosyl-L-methionine = 1,2-di-(9Z,12Z,15Z-octadecatrienoyl)-sn-glycero-3-phospho-N,N-dimethylethanolamine + S-adenosyl-L-homocysteine + H(+) [RHEA:70755]
  1-hexadecanoyl-2-(4Z,7Z,10Z,13Z,16Z,19Z-docosahexaenoyl)-sn-glycero-3-phosphoethanolamine + S-adenosyl-L-methionine = 1-hexadecanoyl-2-(4Z,7Z,10Z,13Z,16Z,19Z-docosahexaenoyl)-sn-glycero-3-phospho-N-methylethanolamine + S-adenosyl-L-homocysteine + H(+) [RHEA:70763]
  1-hexadecanoyl-2-(4Z,7Z,10Z,13Z,16Z,19Z-docosahexaenoyl)-sn-glycero-3-phospho-N,N-dimethylethanolamine + S-adenosyl-L-methionine = 1-hexadecanoyl-2-(4Z,7Z,10Z,13Z,16Z,19Z-docosahexaenoyl)-sn-glycero-3-phosphocholine + S-adenosyl-L-homocysteine + H(+) [RHEA:70771]
Member: phosphatidylethanolamine N-methyltransferase (EC 2.1.1.17); phosphatidyl-N-methylethanolamine N-methyltransferase (EC 2.1.1.71). Genes: PEMT (A0A2K6S056)
  a 1,2-diacyl-sn-glycero-3-phosphoethanolamine + S-adenosyl-L-methionine = a 1,2-diacyl-sn-glycero-3-phospho-N-methylethanolamine + S-adenosyl-L-homocysteine + H(+) [RHEA:11164]
  a 1,2-diacyl-sn-glycero-3-phospho-N,N-dimethylethanolamine + S-adenosyl-L-methionine = a 1,2-diacyl-sn-glycero-3-phosphocholine + S-adenosyl-L-homocysteine + H(+) [RHEA:32739]
  a 1,2-diacyl-sn-glycero-3-phospho-N-methylethanolamine + S-adenosyl-L-methionine = a 1,2-diacyl-sn-glycero-3-phospho-N,N-dimethylethanolamine + S-adenosyl-L-homocysteine + H(+) [RHEA:32735]
  1,2-di-(9Z,12Z,15Z-octadecatrienoyl)-sn-glycero-3-phospho-N,N-dimethylethanolamine + S-adenosyl-L-methionine = 1,2-di-(9Z,12Z,15Z-octadecatrienoyl)-sn-glycero-3-phosphocholine + S-adenosyl-L-homocysteine + H(+) [RHEA:70759]
  1-hexadecanoyl-2-(4Z,7Z,10Z,13Z,16Z,19Z-docosahexaenoyl)-sn-glycero-3-phospho-N-methylethanolamine + S-adenosyl-L-methionine = 1-hexadecanoyl-2-(4Z,7Z,10Z,13Z,16Z,19Z-docosahexaenoyl)-sn-glycero-3-phospho-N,N-dimethylethanolamine + S-adenosyl-L-homocysteine + H(+) [RHEA:70767]
  1,2-di-(9Z,12Z-octadecadienoyl)-sn-glycero-3-phospho-N,N-dimethylethanolamine + S-adenosyl-L-methionine = 1,2-di-(9Z,12Z-octadecadienoyl)-sn-glycero-3-phosphocholine + S-adenosyl-L-homocysteine + H(+) [RHEA:70747]
  1,2-di-(9Z-octadecenoyl)-sn-glycero-3-phospho-N,N-dimethylethanolamine + S-adenosyl-L-methionine = 1,2-di-(9Z-octadecenoyl)-sn-glycero-3-phosphocholine + S-adenosyl-L-homocysteine + H(+) [RHEA:70623]
  1-hexadecanoyl-2-(4Z,7Z,10Z,13Z,16Z,19Z-docosahexaenoyl)-sn-glycero-3-phosphoethanolamine + S-adenosyl-L-methionine = 1-hexadecanoyl-2-(4Z,7Z,10Z,13Z,16Z,19Z-docosahexaenoyl)-sn-glycero-3-phospho-N-methylethanolamine + S-adenosyl-L-homocysteine + H(+) [RHEA:70763]
  1,2-di-(9Z,12Z-octadecadienoyl)-sn-glycero-3-phosphoethanolamine + S-adenosyl-L-methionine = 1,2-di-(9Z,12Z-octadecadienoyl)-sn-glycero-3-phospho-N-methylethanolamine + S-adenosyl-L-homocysteine + H(+) [RHEA:70739]
  1,2-di-(9Z,12Z-octadecadienoyl)-sn-glycero-3-phospho-N-methylethanolamine + S-adenosyl-L-methionine = 1,2-di-(9Z,12Z-octadecadienoyl)-sn-glycero-3-phospho-N,N-dimethylethanolamine + S-adenosyl-L-homocysteine + H(+) [RHEA:70743]
  1,2-di-(9Z-octadecenoyl)-sn-glycero-3-phosphoethanolamine + S-adenosyl-L-methionine = 1,2-di-(9Z-octadecenoyl)-sn-glycero-3-phospho-N-methylethanolamine + S-adenosyl-L-homocysteine + H(+) [RHEA:70619]
  1,2-di-(9Z,12Z,15Z-octadecatrienoyl)-sn-glycero-3-phosphoethanolamine + S-adenosyl-L-methionine = 1,2-di-(9Z,12Z,15Z-octadecatrienoyl)-sn-glycero-3-phospho-N-methylethanolamine + S-adenosyl-L-homocysteine + H(+) [RHEA:70751]
  1,2-di-(9Z-octadecenoyl)-sn-glycero-3-phospho-N-methylethanolamine + S-adenosyl-L-methionine = 1,2-di-(9Z-octadecenoyl)-sn-glycero-3-phospho-N,N-dimethylethanolamine + S-adenosyl-L-homocysteine + H(+) [RHEA:46112]
  1-hexadecanoyl-2-(4Z,7Z,10Z,13Z,16Z,19Z-docosahexaenoyl)-sn-glycero-3-phospho-N,N-dimethylethanolamine + S-adenosyl-L-methionine = 1-hexadecanoyl-2-(4Z,7Z,10Z,13Z,16Z,19Z-docosahexaenoyl)-sn-glycero-3-phosphocholine + S-adenosyl-L-homocysteine + H(+) [RHEA:70771]
  1,2-di-(9Z,12Z,15Z-octadecatrienoyl)-sn-glycero-3-phospho-N-methylethanolamine + S-adenosyl-L-methionine = 1,2-di-(9Z,12Z,15Z-octadecatrienoyl)-sn-glycero-3-phospho-N,N-dimethylethanolamine + S-adenosyl-L-homocysteine + H(+) [RHEA:70755]
